Trehalose biosynthesis in Mobilicoccus pelagius NBRC 104925

Class: Glycan biosynthesis. Proteins placed by automatic annotation (unreviewed entries).

Member: trehalose-phosphatase (EC 3.1.3.12). Genes: otsB (MOPEL_005_00410, H5UN71)
  alpha,alpha-trehalose 6-phosphate + H2O = alpha,alpha-trehalose + phosphate [RHEA:23420]
Other members. Genes: treZ (MOPEL_005_00030, H5UN34)
